# Two-component system - Providencia zhejiangensis
KEGG pathway pzn02020
Organism: Providencia zhejiangensis (Prokaryotes > Bacteria > Enterobacteria > Providencia)
Projected from a reference pathway through KEGG orthologs, so not all of it need apply to this organism.
Only part of this genome's gene assignments is listed here.
Class: Environmental Information Processing > Signal transduction

## Interactions and regulation (reference wiring, genes placed by orthology)
- Orthophosphate is linked to phoR (relation type not given).
- phoR activates phoB by phosphorylation.
- phoB induces expression of phoA.
- Nitrate/Nitrite is linked to narX (relation type not given).
- narX activates narL by phosphorylation.
- narL represses expression of frdA, ACE2AM_16690 [frdB], frdC and frdD.
- narL induces expression of narH, narI, fdnG, fdxH and fdnI.
- Magnesium cation is linked to phoQ (relation type not given).
- phoQ activates phoP by phosphorylation.
- phoP induces expression of phoC.
- Polymyxin B is linked to phoQ (relation type not given).
- Potassium cation is linked to envZ (relation type not given).
- envZ activates ompR by phosphorylation.
- ompR induces expression of ACE2AM_13430 [ompF].
- D-Glucose 6-phosphate is linked to uhpC (relation type not given).
- D-Glucose is linked to the complex of rcsC + rcsF (relation type not given).
- The complex of rcsC + rcsF activates rcsD by phosphorylation.
- rcsD activates rcsB by phosphorylation.
- baeS activates baeR by phosphorylation.
- baeR represses expression of mdtC.
- L-Noradrenaline/L-Adrenaline activates qseC.
- qseC activates qseB by phosphorylation.
- qseB induces expression of ACE2AM_12495 [fliC], motA and flhD.
- Potassium cation activates kdpD.
- kdpD activates kdpE by phosphorylation.
- kdpE induces expression of kdpA, kdpB and kdpC.
- Ubiquinone/Menaquinone/2-Demethylmenaquinone inhibits arcB.
- glnD activates glnB.
- glnB activates glnL.
- glnL activates glnG by phosphorylation.
- glnG induces expression of glnA.
- Nitrogen is linked to glnL (relation type not given).
- L-Noradrenaline/L-Adrenaline is linked to qseC (relation type not given).
- Citrate is linked to dpiB (relation type not given).
- dpiB activates dpiA by phosphorylation.
- dpiA induces expression of citC, citD, citE, citF, citX and citG.
- Tetrathionate is linked to ttrS (relation type not given).
- ttrS activates ttrR by phosphorylation.
- ttrR induces expression of ttrA, ttrB and ttrC.

## Genes
- frdA (ACE2AM_16685): succinate dehydrogenase flavoprotein subunit [K00244; EC 1.3.5.1]
- ACE2AM_16690: succinate dehydrogenase/fumarate reductase iron-sulfur subunit [K00245; EC 1.3.5.1]
- frdC (ACE2AM_16695): succinate dehydrogenase subunit C [K00246]
- frdD (ACE2AM_16700): succinate dehydrogenase subunit D [K00247]
- narH (ACE2AM_02855): nitrate reductase / nitrite oxidoreductase, beta subunit [K00371; EC 1.7.5.1, 1.7.99.-]
- narI (ACE2AM_02865): nitrate reductase gamma subunit [K00374; EC 1.7.5.1, 1.7.99.-]
- cydX (ACE2AM_14335): cytochrome bd-I ubiquinol oxidase subunit X [K00424; EC 7.1.1.7]
- cydB (ACE2AM_11225): cytochrome bd ubiquinol oxidase subunit II [K00426; EC 7.1.1.7]
- cydB (ACE2AM_14340): cytochrome bd ubiquinol oxidase subunit II [K00426; EC 7.1.1.7]
- glnD (ACE2AM_14995): [protein-PII] uridylyltransferase [K00990; EC 2.7.7.59]
- phoA (ACE2AM_02980): alkaline phosphatase [K01077; EC 3.1.3.1]
- glsB (ACE2AM_04570): glutaminase [K01425; EC 3.5.1.2]
- ampC (ACE2AM_01255): beta-lactamase class C [K01467; EC 3.5.2.6]
- kdpA (ACE2AM_14430): potassium-transporting ATPase potassium-binding subunit [K01546]
- kdpB (ACE2AM_14435): potassium-transporting ATPase ATP-binding subunit [K01547; EC 7.2.2.6]
- kdpC (ACE2AM_14440): potassium-transporting ATPase KdpC subunit [K01548]
- citF (ACE2AM_12375): citrate lyase subunit alpha / citrate CoA-transferase [K01643; EC 2.8.3.10]
- citE (ACE2AM_12370): citrate lyase subunit beta / citryl-CoA lyase [K01644; EC 4.1.3.34]
- citD (ACE2AM_12365): citrate lyase subunit gamma (acyl carrier protein) [K01646]
- wecB (ACE2AM_18145): UDP-N-acetylglucosamine 2-epimerase (non-hydrolysing) [K01791; EC 5.1.3.14]
- citC (ACE2AM_12360): [citrate (pro-3S)-lyase] ligase [K01910; EC 6.2.1.22]
- glnA (ACE2AM_01275): glutamine synthetase [K01915; EC 6.3.1.2]
- ACE2AM_04475: polysaccharide export protein [K01991]
- pstS (ACE2AM_01200): phosphate transport system substrate-binding protein [K02040]
- dnaA (ACE2AM_00005): chromosomal replication initiator protein [K02313]
- flgM (ACE2AM_12655): negative regulator of flagellin synthesis FlgM [K02398]
- flhD (ACE2AM_12735): flagellar transcriptional activator FlhD [K02403]
- ACE2AM_12495: FliC/FljB family flagellin [K02406]
- motA (ACE2AM_12725): chemotaxis protein MotA [K02556]
- rpoN (ACE2AM_16310): RNA polymerase sigma-54 factor [K03092]
- cheA (ACE2AM_12715): two-component system, chemotaxis family, sensor kinase CheA [K03407; EC 2.7.13.3]
- csrA (ACE2AM_04805): carbon storage regulator [K03563]
- ACE2AM_15750: methyl-accepting chemotaxis protein [K03776]
- glnB (ACE2AM_07255): nitrogen regulatory protein P-II 1 [K04751]
- citX (ACE2AM_12380): holo-ACP synthase [K05964; EC 2.7.7.61]
- citG (ACE2AM_12385): triphosphoribosyl-dephospho-CoA synthase [K05966; EC 2.4.2.52]
- rcsF (ACE2AM_14840): RcsF protein [K06080]
- ACE2AM_03130: FecR domain-containing protein [K07165]
- phoR (ACE2AM_03490): two-component system, OmpR family, phosphate regulon sensor histidine kinase PhoR [K07636; EC 2.7.13.3]
- phoQ (ACE2AM_08800): two-component system, OmpR family, sensor histidine kinase PhoQ [K07637; EC 2.7.13.3]
- envZ (ACE2AM_01190): two-component system, OmpR family, osmolarity sensor histidine kinase EnvZ [K07638; EC 2.7.13.3]
- cpxA (ACE2AM_18825): two-component system, OmpR family, sensor histidine kinase CpxA [K07640; EC 2.7.13.3]
- baeS (ACE2AM_09015): two-component system, OmpR family, sensor histidine kinase BaeS [K07642; EC 2.7.13.3]
- qseC (ACE2AM_17720): two-component system, OmpR family, sensor histidine kinase QseC [K07645; EC 2.7.13.3]
- kdpD (ACE2AM_14445): two-component system sensor histidine kinase KdpD [K07646; EC 2.7.13.3]
- arcB (ACE2AM_16190): two-component system, OmpR family, aerobic respiration control sensor histidine kinase ArcB [K07648; EC 2.7.13.3]
- phoB (ACE2AM_03485): two-component system, OmpR family, phosphate regulon response regulator PhoB [K07657]
- ompR (ACE2AM_01185): two-component system, OmpR family, phosphate regulon response regulator OmpR [K07659]
- phoP (ACE2AM_08805): two-component system, OmpR family, response regulator PhoP [K07660]
- baeR (ACE2AM_09010): two-component system, OmpR family, response regulator BaeR [K07664]
- qseB (ACE2AM_17725): two-component system, OmpR family, response regulator QseB [K07666]
- kdpE (ACE2AM_14450): two-component system, OmpR family, KDP operon response regulator KdpE [K07667]
- narX (ACE2AM_02840): two-component system, NarL family, nitrate/nitrite sensor histidine kinase NarX [K07673; EC 2.7.13.3]
- rcsD (ACE2AM_08260): two-component system, NarL family, sensor histidine kinase RcsD [K07676; EC 2.7.13.3]
- rcsC (ACE2AM_08250): two-component system, NarL family, capsular synthesis sensor histidine kinase RcsC [K07677; EC 2.7.13.3]
- narL (ACE2AM_02835): two-component system, NarL family, nitrate/nitrite response regulator NarL [K07684]
- rcsB (ACE2AM_08255): two-component system, NarL family, captular synthesis response regulator RcsB [K07687]
- dpiB (ACE2AM_12355): two-component system, CitB family, cit operon sensor histidine kinase CitA [K07700; EC 2.7.13.3]
- dpiA (ACE2AM_12350): two-component system, CitB family, response regulator CitB [K07702]
- glnL (ACE2AM_01270): two-component system, NtrC family, nitrogen regulation sensor histidine kinase GlnL [K07708; EC 2.7.13.3]
- glnG (ACE2AM_01265): two-component system, NtrC family, nitrogen regulation response regulator GlnG [K07712]
- glrR (ACE2AM_07245): two-component system, NtrC family, response regulator GlrR [K07715]
- tctD (ACE2AM_07930): two-component system, OmpR family, response regulator TctD [K07774]
- uhpC (ACE2AM_02300): MFS transporter, OPA family, sugar phosphate sensor protein UhpC [K07783]
- uhpT (ACE2AM_00975): MFS transporter, OPA family, hexose phosphate transport protein UhpT [K07784]
- mdtC (ACE2AM_09020): multidrug efflux pump [K07789]
- arnB (ACE2AM_11755): UDP-4-amino-4-deoxy-L-arabinose-oxoglutarate aminotransferase [K07806; EC 2.6.1.87]
- fdnG (ACE2AM_12990): formate dehydrogenase-N, alpha subunit [K08348; EC 1.17.5.3]
- fdxH (ACE2AM_12985): formate dehydrogenase-N, beta subunit [K08349]
- fdnI (ACE2AM_12980): formate dehydrogenase-N, gamma subunit [K08350]
- ttrA (ACE2AM_12870): tetrathionate reductase subunit A [K08357]
- ttrB (ACE2AM_12880): tetrathionate reductase subunit B [K08358]
- ttrC (ACE2AM_12875): tetrathionate reductase subunit C [K08359]
- phoC (ACE2AM_14265): acid phosphatase (class A) [K09474; EC 3.1.3.2]
- ACE2AM_13430: porin [K09476]
- ACE2AM_14605: glutamate/aspartate ABC transporter substrate-binding protein [K10001]
- gltK (ACE2AM_14615): glutamate/aspartate transport system permease protein [K10002]
- ACE2AM_14530: dicarboxylate/amino acid:cation symporter [K11103]
- tolC (ACE2AM_01520): outer membrane protein [K12340]
- tolC (ACE2AM_15680): outer membrane protein [K12340]
- ttrS (ACE2AM_12885): two-component system, LuxR family, sensor histidine kinase TtrS [K13040; EC 2.7.13.3]
- ttrR (ACE2AM_12890): two-component system, LuxR family, response regulator TtrR [K13041]
- ACE2AM_04485: polysaccharide biosynthesis tyrosine autokinase [K16692; EC 2.7.10.3]
- btsR (ACE2AM_17520): two-component system, LytTR family, low-concentration pyruvate response regulator [K27883]
